One subsystem of EMBL GEMs Sphingomonas mucosissima DSM 17494, a genome-scale metabolic model of Sphingomonas mucosissima DSM 17494: 9 reactions and 3 genes.
The model file names no subsystems; reactions are grouped by the subsystem or pathway that their identifiers have in BiGG, VMH, KEGG or MetaCyc, so a group may be only a fragment of its pathway.

reaction | equation | compartment | EC | gene rule | PMID
Coniferyl alcohol dehydrogenase | NAD+ + Coniferol => H+ + NADH + Coniferyl aldehyde | cytosol | - | - | -
Coniferyl aldehyde dehydrogenase | H2O + NAD+ + Coniferyl aldehyde => 2 H+ + NADH + Ferulate | cytosol | 1.2.1.68 | WP_088332738.1 | -
Feruloyl coenzyme A synthetase  AMP forming | ATP + CoA + Ferulate => AMP + Diphosphate + Feruloyl-CoA | cytosol | 6.2.1.34 | WP_088334201.1 | -
Enoyl coa hydratasealdolase | H2O + Feruloyl-CoA => Acetyl-CoA + Vanillin | cytosol | 4.1.2.41 | - | -
VanillinNAD oxidoreductase | H2O + NAD+ + Vanillin => 2 H+ + NADH + Vanillate | cytosol | 1.2.1.67 | - | -
Vanillateoxygen oxidoreductase  demethylating | H+ + NADH + O2 + Vanillate => Formaldehyde + H2O + NAD+ + 3,4-Dihydroxybenzoate | cytosol | 1.14.13.82 | - | -
Protocatechuate 3 4 dioxygenase | O2 + 3,4-Dihydroxybenzoate => 2 H+ + Cis,cis-Butadiene-1,2,4-tricarboxylate | cytosol | 1.13.11.3 | - | -
MUCCY kt | H+ + Cis,cis-Butadiene-1,2,4-tricarboxylate => 4-Carboxymuconolactone | cytosol | 5.5.1.2 | - | -
3-oxoadipate enol-lactone hydrolase | H2O + 5-Oxo-4,5-dihydrofuran-2-acetate => H+ + 3-Oxoadipate | cytosol | 3.1.1.24 | WP_088330882.1 | -

Genes: WP_088332738.1, WP_088334201.1, WP_088330882.1

Subsystem: Aromatic Compounds Degradation, B Ketoadipate pathway